(R)-pantothenate biosynthesis in Cellulomonas algicola

Class: Cofactor biosynthesis. Proteins placed by automatic annotation (unreviewed entries).

Sub-pathway: (R)-pantoate from 3-methyl-2-oxobutanoate
Step 1 of 2: 3-methyl-2-oxobutanoate hydroxymethyltransferase (EC 2.1.2.11). Genes: panB (CTKZ_33600, A0A401V4G5)
  (6R)-5,10-methylene-5,6,7,8-tetrahydrofolate + 3-methyl-2-oxobutanoate + H2O = 2-dehydropantoate + (6S)-5,6,7,8-tetrahydrofolate [RHEA:11824]

Sub-pathway: beta-alanine from L-aspartate
Step 1 of 1: aspartate 1-decarboxylase (EC 4.1.1.11). Genes: panD (CTKZ_34650, A0A401V4Q6)
  L-aspartate + H(+) = beta-alanine + CO2 [RHEA:19497]

Sub-pathway: (R)-pantothenate from (R)-pantoate and beta-alanine
Step 1 of 1: pantoate--beta-alanine ligase (AMP-forming) (EC 6.3.2.1). Genes: panC (CTKZ_34660, A0A401V4R4)
  (R)-pantoate + beta-alanine + ATP = (R)-pantothenate + AMP + diphosphate + H(+) [RHEA:10912]
